Organism: Eoetvoesiella caeni. Proteins placed by automatic annotation (unreviewed entries).

Sub-pathway: L-homoserine from L-aspartate
Step 1 of 3: aspartate kinase (EC 2.7.2.4). Genes: DFR37_1123 (A0A366H383)
  L-aspartate + ATP = 4-phospho-L-aspartate + ADP [RHEA:23776]
Step 2 of 3: aspartate-semialdehyde dehydrogenase (EC 1.2.1.11). Genes: asd (DFR37_103130, A0A366HFY3)
  L-aspartate 4-semialdehyde + phosphate + NADP(+) = 4-phospho-L-aspartate + NADPH + H(+) [RHEA:24284]

Sub-pathway: L-methionine from L-homocysteine (MetE route)
Step 1 of 1: 5-methyltetrahydropteroyltriglutamate--homocysteine S-methyltransferase (EC 2.1.1.14). Genes: metE (DFR37_103350, A0A366HES0)
  5-methyltetrahydropteroyltri-L-glutamate + L-homocysteine = tetrahydropteroyltri-L-glutamate + L-methionine [RHEA:21196]

Sub-pathway: L-methionine from L-homocysteine (MetH route)
Step 1 of 1: methionine synthase (EC 2.1.1.13). Genes: DFR37_107183 (A0A366H9U6)
  (6S)-5-methyl-5,6,7,8-tetrahydrofolate + L-homocysteine = (6S)-5,6,7,8-tetrahydrofolate + L-methionine [RHEA:11172]

Sub-pathway: O-succinyl-L-homoserine from L-homoserine
Step 1 of 1: homoserine O-succinyltransferase (EC 2.3.1.46). Genes: metXS (DFR37_104201, A0A366HCQ2)
  L-homoserine + succinyl-CoA = O-succinyl-L-homoserine + CoA [RHEA:22008]

Not placed at a step:
Other members. Genes: DFR37_10936 (A0A366H7M7)

Pathway: L-methionine biosynthesis via de novo pathway (amino-acid biosynthesis) in Eoetvoesiella caeni.
